One subsystem of EMBL GEMs Runella limosa DSM 17973, a genome-scale metabolic model of Runella limosa DSM 17973: 3 reactions and 2 genes.
The model file names no subsystems; reactions are grouped by the subsystem or pathway that their identifiers have in BiGG, VMH, KEGG or MetaCyc, so a group may be only a fragment of its pathway.

1. Quinon:iron(III) oxidoreductase
   2 Fe3+ [extracellular space] + Ubiquinol [cytosol] → 2 Fe2+ [extracellular space] + 2 H+ [extracellular space] + Ubiquinone [cytosol]

2. NADH dehydrogenase
   3 H+ [cytosol] + NADH [cytosol] + Ubiquinone [cytosol] → NAD+ [cytosol] + 2 H+ [extracellular space] + Ubiquinol [cytosol]
   Genes: WP_028525167.1

3. Succinate dehydrogenase cytochrome b
   FADH2 + Ubiquinone → FAD + Ubiquinol  (cytosol)
   Genes: WP_028525068.1

Genes: WP_028525167.1, WP_028525068.1

Subsystem: Energy Metabolism